Pathway: Thyroid cancer - Miniopterus natalensis (Natal long-fingered bat)
KEGG pathway mna05216
Organism: Miniopterus natalensis (Natal long-fingered bat) (Eukaryotes > Animals > Mammals > Chiroptera)
The steps and any description are KEGG's general ones. This genome's genes are matched to them by orthology.
Class: Human Diseases > Cancer: specific types

Thyroid cancer is the most common endocrine malignancy and accounts for the majority of endocrine cancer- related deaths each year. More than 95% of thyroid carcinomas are derived from follicular cells. Their behavior varies from the indolent growing, well-differentiated papillary and follicular carcinomas (PTC and FTC, respectively) to the extremely aggressive undifferentiated carcinoma (UC). Somatic rearrangements of RET and TRK are almost exclusively found in PTC and may be found in early stages. The most distinctive molecular features of FTC are the prominence of aneuploidy and the high prevalence of RAS mutations and PAX8-PPAR{gamma} rearrangements. p53 seems to play a crucial role in the dedifferentiation process of thyroid carcinoma.

[Interactions and regulation (reference wiring, genes placed by orthology)]
- RET/CCDC6/NCOA4 acts indirectly on HRAS/KRAS/NRAS.
- HRAS/KRAS/NRAS activates BRAF.
- BRAF activates MAP2K1/MAP2K2 by phosphorylation.
- MAP2K1/MAP2K2 activates MAPK1/MAPK3 by phosphorylation.
- NTRK1 group (NTRK1, TPM3, TPR, TFG) acts indirectly on HRAS/KRAS/NRAS.
- PPARG/PAX8 binds RXRA/RXRB/RXRG.
- TP53/107538830 [TP53] has lost its interaction with CDKN1A, GADD45A/GADD45B, BAX, BAK1, DDB2 and POLK.
- CTNNB1 dissociates from CDH1.
- CTNNB1 activates TCF7 group (TCF7, TCF7L1, TCF7L2, LEF1).
- TCF7 group induces expression of MYC and CCND1.

[Genes]
- CTNNB1 (107524266): catenin beta-1 [K02105]
- BAX (107531901): apoptosis regulator BAX isoform X1 [K02159]
- TCF7 (107525397): transcription factor 7 isoform X1 [K02620]
- HRAS (107542351): GTPase HRas isoform X1 [K02833]
- NTRK1 (107543738): high affinity nerve growth factor receptor [K03176; EC 2.7.10.1]
- POLK (107531215): DNA polymerase kappa [K03511; EC 2.7.7.7]
- BRAF (107531103): serine/threonine-protein kinase B-raf isoform X1 [K04365; EC 2.7.11.1]
- MAP2K1 (107533801): dual specificity mitogen-activated protein kinase kinase 1 [K04368; EC 2.7.12.2]
- MAP2K2 (107525695): dual specificity mitogen-activated protein kinase kinase 2 [K04369; EC 2.7.12.2]
- MAPK1 (107530451): mitogen-activated protein kinase 1 [K04371; EC 2.7.11.24]
- MAPK3 (107541504): LOW QUALITY PROTEIN: mitogen-activated protein kinase 3 [K04371; EC 2.7.11.24]
- MYC (107539494): myc proto-oncogene protein [K04377]
- GADD45A (107533887): growth arrest and DNA damage-inducible protein GADD45 alpha [K04402]
- GADD45B (107534560): growth arrest and DNA damage-inducible protein GADD45 beta [K04402]
- 107538830: LOW QUALITY PROTEIN: cellular tumor antigen p53-like [K04451]
- TP53 (107544572): cellular tumor antigen p53 [K04451]
- TCF7L1 (107528616): transcription factor 7-like 1 [K04490]
- TCF7L2 (107536455): transcription factor 7-like 2 isoform X1 [K04491]
- LEF1 (107538292): lymphoid enhancer-binding factor 1 isoform X1 [K04492]
- CCND1 (107537434): G1/S-specific cyclin-D1 [K04503]
- RET (107532547): proto-oncogene tyrosine-protein kinase receptor Ret [K05126; EC 2.7.10.1]
- CDH1 (107527895): cadherin-1 [K05689]
- CDKN1A (107545578): cyclin-dependent kinase inhibitor 1 [K06625]
- KRAS (107525258): GTPase KRas [K07827]
- NRAS (107545303): GTPase NRas [K07828]
- RXRA (107524613): retinoic acid receptor RXR-alpha [K08524]
- RXRB (107542678): retinoic acid receptor RXR-beta [K08525]
- RXRG (107537950): retinoic acid receptor RXR-gamma [K08526]
- PPARG (107534765): peroxisome proliferator-activated receptor gamma [K08530]
- CCDC6 (107543314): coiled-coil domain-containing protein 6 [K09288]
- NCOA4 (107527966): nuclear receptor coactivator 4 isoform X1 [K09289]
- TPM3 (107543812): tropomyosin alpha-3 chain isoform X1 [K09290]
- TPR (107546270): nucleoprotein TPR isoform X1 [K09291]
- TFG (107527078): protein TFG isoform X1 [K09292]
- PAX8 (107528648): paired box protein Pax-8 isoform X1 [K09293]
- DDB2 (107530310): DNA damage-binding protein 2 [K10140]
- BAK1 (107541604): bcl-2 homologous antagonist/killer [K14021]
